Pathway: Protein export - Pseudoxanthomonas daejeonensis
KEGG pathway pdd03060
Organism: Pseudoxanthomonas daejeonensis (Prokaryotes > Bacteria > other Gammaproteobacteria > Pseudoxanthomonas)
Projected from a reference pathway through KEGG orthologs, so not all of it need apply to this organism.
Only part of this genome's gene assignments is listed here.
Class: Genetic Information Processing > Folding, sorting and degradation

The protein export is the active transport of proteins from the cytoplasm to the exterior of the cell, or to the periplasmic compartment in Gram-negative bacteria. The sec dependent pathway is the general protein export system that transports newly synthesized proteins into or across the cell membrane. The translocation channel is formed from a conserved trimeric membrane protein complex, called the Sec61/SecY complex. The twin-arginine translocation (Tat) pathway is another protein transport system that transports folded proteins in bacteria, archaea, and chloroplasts. Many Tat systems comprise three functionally different membrane proteins, TatA, TatB, and TatC, but TatA and TatE seem to have overlapping functions, with TatA having by far the more important role.

Genes:
  ffs (MNQ95_01165): signal recognition particle 4.5S RNA [K01983]
  secA (MNQ95_10160): preprotein translocase subunit SecA [K03070; EC 7.4.2.8]
  secB (MNQ95_06005): preprotein translocase subunit SecB [K03071]
  secD (MNQ95_12550): preprotein translocase subunit SecD [K03072]
  secE (MNQ95_02650): preprotein translocase subunit SecE [K03073]
  secF (MNQ95_12555): preprotein translocase subunit SecF [K03074]
  secG (MNQ95_12700): preprotein translocase subunit SecG [K03075]
  secY (MNQ95_02485): preprotein translocase subunit SecY [K03076]
  lepB (MNQ95_00870): signal peptidase I [K03100; EC 3.4.21.89]
  lspA (MNQ95_11630): signal peptidase II [K03101; EC 3.4.23.36]
  ffh (MNQ95_11665): signal recognition particle protein [K03106; EC 3.6.5.4]
  ftsY (MNQ95_12475): fused signal recognition particle receptor [K03110]
  tatA (MNQ95_07170): sec-independent protein translocase protein TatA [K03116]
  tatC (MNQ95_07160): sec-independent protein translocase protein TatC [K03118]
  yajC (MNQ95_12545): preprotein translocase subunit YajC [K03210]
  yidC (MNQ95_06645): YidC/Oxa1 family membrane protein insertase [K03217]
